Organism: Corynebacterium choanae. Proteins placed by automatic annotation (unreviewed entries).

Member: dTDP-4-dehydrorhamnose 3,5-epimerase (EC 5.1.3.13). Genes: rmlC (CCHOA_10425, A0A3G6JE97)
  dTDP-4-dehydro-6-deoxy-alpha-D-glucose = dTDP-4-dehydro-beta-L-rhamnose [RHEA:16969]
Other members. Genes: rmlD (CCHOA_02420, A0A3G6J481)

Pathway: dTDP-L-rhamnose biosynthesis (carbohydrate biosynthesis) in Corynebacterium choanae.
